Organism: Oryza nivara

Inferred computationally, by protein orthology, from the curated rice pathway; names of forms and residue numbers follow that pathway's proteins.

Steps (the source gives no order; links and order are inferred where one step's product is used by another):

Step 1. FAD+propionyl-CoA->FADH2+Aacrylyl-CoA
FAD + PROP-CoA -> FADH2 + acryloyl-CoA
Location: mitochondrial matrix
Enzyme or catalyst: acyl-CoA dehydrogenase, oxidoreductase activity, acting on the CH-CH group of donors (EC 1.3)
Where:
  PROP-CoA = propionyl-CoA(4-)
  acyl-CoA dehydrogenase = any of ONIVA11G18880, ONIVA01G04360
Next: step 2

Step 2. acrylyl-CoA+H2O->3-hydroxypropionyl-CoA
acryloyl-CoA + H2O -> 3-hydroxypropionyl-CoA
Location: mitochondrial matrix
Enzyme or catalyst: ONIVA05G03590, enoyl-CoA hydratase activity (EC 4.2.1.17)
Where:
  3-hydroxypropionyl-CoA = 3-hydroxypropanoyl-CoA

Genes (3): ONIVA01G04360, ONIVA05G03590, ONIVA11G18880

Name of the pathway: Beta-alanine biosynthesis II
Plant Reactome R-ONI-1119445; GO: obsolete beta-alanine biosynthetic process via 3-hydroxypropionate (GO:0033395)

Parent pathway: Amino acid biosynthesis